Organism: Choanephora cucurbitarum. Proteins placed by automatic annotation (unreviewed entries).

Sub-pathway: UDP-alpha-D-xylose from UDP-alpha-D-glucuronate
Step 1 of 1: UDP-glucuronate decarboxylase (EC 4.1.1.35). Genes: UXS1 (A0J61_00987, A0A1C7NPD2)
  UDP-alpha-D-glucuronate + H(+) = UDP-alpha-D-xylose + CO2 [RHEA:23916]

Pathway: UDP-alpha-D-xylose biosynthesis (nucleotide-sugar biosynthesis) in Choanephora cucurbitarum.
